# Polyamine metabolism > putrescine biosynthesis

Organism: Helianthus annuus
Source: MapMan bin assignment (PLAZA 5.0)

Polyamine metabolism > putrescine biosynthesis > plastidial/nuclear pathway (6):
HanXRQChr01g0024511, HanXRQChr15g0478321, HanXRQChr15g0491131, HanXRQChr16g0501981, HanXRQChr16g0501991, HanXRQChr17g0543721

Identifier: 8.1
Parent bin: Polyamine metabolism
Child terms with annotated genes: Polyamine metabolism > putrescine biosynthesis > plastidial/nuclear pathway (6)
